Organism: Muricoccus nepalensis. Proteins placed by automatic annotation (unreviewed entries).

Sub-pathway: 3-deoxy-D-manno-octulosonate from D-ribulose 5-phosphate
Step 2 of 3: 3-deoxy-8-phosphooctulonate synthase (EC 2.5.1.55). Genes: kdsA (EAH89_01275, A0A502GGF9)
  D-arabinose 5-phosphate + phosphoenolpyruvate + H2O = 3-deoxy-alpha-D-manno-2-octulosonate-8-phosphate + phosphate [RHEA:14053]

Pathway: 3-deoxy-D-manno-octulosonate biosynthesis (carbohydrate biosynthesis) in Muricoccus nepalensis.
